A KEGG organism pathway
Organism: Caldimonas aquatica (Prokaryotes > Bacteria > Betaproteobacteria > Caldimonas)
Derived from the reference map by orthology, which does not show that the pathway is active here.

Reactions:
  UDP-alpha-D-galactose <=> UDP-glucose. UDP-glucose <=> UDP-alpha-D-galactose (R00291, EC 5.1.3.2). Catalysed by UDP-glucose 4-epimerase: galE (OMP39_03530).
  D-Tagatose 6-phosphate <=> D-Tagatose 1,6-bisphosphate. D-Tagatose 6-phosphate + ATP <=> D-Tagatose 1,6-bisphosphate + ADP (R03236, EC 2.7.1.11). Catalysed by ATP-dependent phosphofructokinase / diphosphate-dependent phosphofructokinase: OMP39_12170.
  alpha-D-Glucose <=> alpha-D-Glucose 6-phosphate. ATP + alpha-D-Glucose <=> ADP + alpha-D-Glucose 6-phosphate (R01786, EC 2.7.1.2). Catalysed by glucokinase: OMP39_00720, OMP39_07005, OMP39_07045.
  Sucrose => D-Glucose + D-Fructose. Sucrose + H2O <=> D-Fructose + D-Glucose (R00801, EC 3.2.1.20). Catalysed by alpha-glucosidase: OMP39_07035.
  D-Glucose 1-phosphate <=> UDP-glucose. UTP + D-Glucose 1-phosphate <=> Diphosphate + UDP-glucose (R00289, EC 2.7.7.9). Catalysed by UTP--glucose-1-phosphate uridylyltransferase: galU (OMP39_04740).

Name of this pathway: Galactose metabolism - Caldimonas aquatica
KEGG pathway saqa00052
Class: Metabolism > Carbohydrate metabolism
